Fatty acid biosynthesis in Edaphobacillus lindanitolerans

Class: Lipid metabolism. Proteins placed by automatic annotation (unreviewed entries).

Member: beta-ketoacyl-[acyl-carrier-protein] synthase III (EC 2.3.1.180); branched-chain beta-ketoacyl-[acyl-carrier-protein] synthase (EC 2.3.1.300). Genes: fabH (SAMN05428946_0422, A0A1U7PLL3)
  malonyl-[ACP] + acetyl-CoA + H(+) = 3-oxobutanoyl-[ACP] + CO2 + CoA [RHEA:12080]
  2-methylpropanoyl-CoA + malonyl-[ACP] + H(+) = 4-methyl-3-oxopentanoyl-[ACP] + CO2 + CoA [RHEA:42268]
  butanoyl-CoA + malonyl-[ACP] + H(+) = 3-oxohexanoyl-[ACP] + CO2 + CoA [RHEA:42248]
  3-methylbutanoyl-CoA + malonyl-[ACP] + H(+) = 5-methyl-3-oxohexanoyl-[ACP] + CO2 + CoA [RHEA:42272]
  hexanoyl-CoA + malonyl-[ACP] + H(+) = 3-oxooctanoyl-[ACP] + CO2 + CoA [RHEA:42256]
  propanoyl-CoA + malonyl-[ACP] + H(+) = 3-oxopentanoyl-[ACP] + CO2 + CoA [RHEA:42244]
  (2S)-2-methylbutanoyl-CoA + malonyl-[ACP] + H(+) = (4S)-4-methyl-3-oxohexanoyl-[ACP] + CO2 + CoA [RHEA:42276]
  heptanoyl-CoA + malonyl-[ACP] + H(+) = 3-oxononanoyl-[ACP] + CO2 + CoA [RHEA:42260]
  pentanoyl-CoA + malonyl-[ACP] + H(+) = 3-oxoheptanoyl-[ACP] + CO2 + CoA [RHEA:42252]
Member: 3-oxoacyl-[acyl-carrier-protein] reductase (EC 1.1.1.100). Genes: SAMN05428946_0226 (A0A1U7PLG9)
  a (3R)-hydroxyacyl-[ACP] + NADP(+) = a 3-oxoacyl-[ACP] + NADPH + H(+) [RHEA:17397]
Member: beta-ketoacyl-[acyl-carrier-protein] synthase I (EC 2.3.1.41); beta-ketoacyl-[acyl-carrier-protein] synthase II (EC 2.3.1.179). Genes: SAMN05428946_0421 (A0A1U7PLY8)
  a fatty acyl-[ACP] + malonyl-[ACP] + H(+) = a 3-oxoacyl-[ACP] + holo-[ACP] + CO2 [RHEA:22836]
  (9Z)-hexadecenoyl-[ACP] + malonyl-[ACP] + H(+) = 3-oxo-(11Z)-octadecenoyl-[ACP] + holo-[ACP] + CO2 [RHEA:55040]
Other members. Genes: acpP (SAMN05428946_0225, A0A1U7PIL0), SAMN05428946_1433 (A0A1U7PPT5)
